# Trichoderma aggressivum TUCIM 2129 v1.0 (Triag1)

Carbohydrate-active enzymes of this genome, by CAZy family (JGI protein ids).
Taxonomy ID: 173216
Lineage: cellular organisms; Eukaryota; Opisthokonta; Fungi; Dikarya; Ascomycota; saccharomyceta; Pezizomycotina; leotiomyceta; sordariomyceta; Sordariomycetes; Hypocreomycetidae; Hypocreales; Hypocreaceae; Trichoderma
PMID: 41775999
Glycoside Hydrolases (GH) in 275 proteins; GlycosylTransferases (GT) in 101 proteins; Polysaccharide Lyases (PL) in 8 proteins; Carbohydrate Esterases (CE) in 13 proteins; Auxiliary Activitys (AA) in 38 proteins; Carbohydrate-Binding Modules (CBM) in 59 proteins

GH1
  242203
  468326
  465993
  465361
GH2
  419088
  463556
  449602
  124713
  466133
  464285
  466701
  383054
  152641
  463319
  191788
GH3
  446844
  157030
  466689
  99872
  1724
  434774
  49447
  270634
  1564
  464363
  469983
  422905
  285451
  198532
  99607
  443779
  470062
  423445
GH5
  429479
  425281
  456923
  430779
  464273
  241908
  441235
  295949
  433095
GH7+CBM1
  442686
  441852
GH10
  443035
  468096
GH11
  406606
  412766
  438947
GH11+CBM1
  439593
GH12
  443855
  143244
  125158
GH13
  452160
  8991
  451303
  340073
  462008
  440978
GH13+GH133
  470179
GH15
  429979
GH15+CBM20
  449561
GH16
  355065
  102056
  417872
  461457
  420296
  439622
  467742
  405195
  290163
  213305
  429851
  450219
  102919
  430226
  454101
  342271
GH17
  425817
  199243
  137230
  439322
  5815
  51141
GH18
  468703
  457458
  446885
  81365
  436099
  303275
  191330
  447876
  335455
  191166
  151013
  470508
  450321
  437105
  84197
GH18+CBM1
  466652
  434430
  440458
  422496
  275557
GH20
  461886
  8243
  270535
GH23
  418061
GH24
  217690
GH25
  422843
GH27
  433183
  206862
  466539
  68161
  275248
  2373
  431883
  86479
  367593
GH28
  430236
  469192
  220398
  445239
  468246
  445839
GH30
  192079
  433968
  442676
  330498
  68117
GH31
  426325
  436194
  445851
  276592
  443136
GH35
  310417
GH36
  446404
  67083
GH37
  441334
  444428
GH38
  420203
GH39
  2184
  276648
  430230
GH43+CBM66
  462168
GH43+CBM91
  448647
  440524
  421320
GH45
  428282
GH45+CBM1
  435822
  441252
GH47
  256274
  402322
  327494
  438643
  231664
  369919
  341800
  431732
GH49
  430297
GH54+CBM42
  49256
  439584
GH55
  466379
  3454
  359891
  444081
  104734
  446804
  211091
  455153
  65721
GH62
  448767
GH62+CBM1
  431998
GH63
  350920
GH64
  430148
  467953
  471132
GH65
  459228
GH67
  267252
GH71
  273278
  19276
  466857
  425430
GH71+CBM24+CBM24
  100526
  422939
GH72
  420596
  433408
  451078
GH72+CBM43
  458108
  448023
GH74+CBM1
  220117
GH75
  444147
  449398
  467129
  451296
  439346
GH76
  43198
  451050
  355488
  288368
  254417
  435040
  46799
  195573
GH78
  458969
  466692
GH79
  210487
  99356
  127825
  470078
GH81
  454607
GH81+CBM92
  436518
GH88
  464987
  451387
  95445
GH89
  68774
  162432
GH92
  440283
  443319
  447509
  210518
  453861
  452855
  270462
GH93
  422596
  277377
GH95
  85147
  422557
  439060
  466140
  68298
GH105
  470079
GH114
  458270
GH115
  468820
GH125
  443480
  444194
GH127
  463292
GH128
  464345
  452371
  428629
  440753
  431717
GH132
  225833
  40301
GH142+CBMnc
  433239
GH152
  469095
GH154
  443111
  350315
GH195
  434230
  2665
GHnc
  459005
  462798
  468250
  442137
  457537
  435213
  460800
  430238
  422625
  152100
  360824
  467153
  430705
  467298
GT1
  282596
  149627
  120723
  187672
  469549
  436795
  199825
  7786
  467668
  244674
  423667
GT2
  442210
  436231
  53987
  416577
  451578
  145527
  454976
  446500
  465942
  435080
  53392
  205322
  418672
GT3
  118803
GT4
  432630
  215554
  438356
  449190
GT8
  457811
  454940
  464972
  445678
GT15
  96477
  277615
  265114
  465614
GT17
  451908
GT20
  246719
  329687
  5727
  427390
GT21
  436475
GT22
  425769
  366929
  249929
  429173
GT24
  438193
GT31
  451828
  453583
  470017
GT32
  359979
  433987
  454184
  442743
  413333
  433988
  455225
  64114
  469268
GT33
  418246
GT34
  411355
  448825
GT35
  444929
GT39
  416422
  369826
  91423
GT41
  431127
GT48
  438194
GT50
  455047
GT57
  428269
  461340
GT58
  277772
GT59
  277126
GT62
  103644
  235628
  54561
GT64
  359963
  330706
GT66
  419609
GT69
  456395
  466731
  304132
  447814
GT71
  229741
GT76
  460738
GT90
  420458
  303663
  443815
  422805
  465855
  382730
GTnc
  459589
  205313
  454352
  420754
  171867
  255377
  245065
  423654
  154844
PL7
  467014
  439344
  210293
PL8
  215594
PL20
  460158
  438772
PL38
  211697
  275252
CE4
  419532
CE5
  430649
  426083
  448770
  143143
CE5+CBM1
  450587
CE8
  429005
CE9
  296719
CE16
  426049
  46997
AA1
  439474
  270847
  467903
  445233
  123385
  382034
  409131
  417114
AA2
  340662
AA3
  430797
  442642
  422594
  270984
  421577
  29159
  200024
  464836
  64349
  241076
  450566
  457991
  135039
  3572
  434060
  445574
  441269
  468324
AA5
  175152
AA6
  148003
AA9
  14402
  428359
AA9+CBM1
  439624
AA11
  167280
  127551
  46946
AA12
  470811
AA14
  465508
  100361
CBM1
  439626
  442681
CBM1+CE15
  192094
CBM1+GH5
  339033
  427033
CBM1+GH6
  447019
CBM13
  260687
  457936
CBM18+CBM18+GH18
  440194
  466035
CBM18+CE4
  451299
CBM18+CE4+CBM18+CBM18
  465172
CBM18+GH16
  434124
CBM18+GH18
  470279
CBM21
  111446
CBM48
  448229
CBM50
  421057
  137853
  419428
  425185
CBM50+CBM18+GH18
  451791
CBM50+CBM18+GH18+CBM24
  465249
CBM50+CBM50
  440192
CBM50+CBM50+CBM18+GH18
  461794
CBM50+CBM50+CBM50+CBM50+CBM50+CBM50+CBM50
  440190
CBMnc
  453215
  461091
  265967